Peptidoglycan recycling in Stenotrophomonas acidaminiphila

Class: Cell wall biogenesis. Proteins placed by automatic annotation (unreviewed entries).

Member: anhydro-N-acetylmuramic acid kinase (EC 2.7.1.170). Genes: anmK (AOT14_05760, A0A0S1AW78)
  1,6-anhydro-N-acetyl-beta-muramate + ATP + H2O = N-acetyl-D-muramate 6-phosphate + ADP + H(+) [RHEA:24952]
Member: UDP-N-acetylmuramate L-alanyl-gamma-D-glutamyl-meso-2,6-diaminoheptanedioate ligase (EC 6.3.2.45). Genes: mpl (AOT14_28720, A0A0S1B2N1)
  UDP-N-acetyl-alpha-D-muramate + L-alanyl-gamma-D-glutamyl-meso-2,6-diaminopimelate + ATP = UDP-N-acetyl-alpha-D-muramoyl-L-alanyl-gamma-D-glutamyl-meso-2,6-diaminopimelate + ADP + phosphate + H(+) [RHEA:29563]
Other members. Genes: nagZ (AOT14_12980, A0A0S1AXY9)
